EMBL GEMs Desulfonatronospira thiodismutans ASO3 1: Alanine and Aspartate Metabolism
Organism: Desulfonatronospira thiodismutans ASO3 1
6 reactions and 10 genes.
The model file names no subsystems; reactions are grouped by the subsystem or pathway that their identifiers have in BiGG, VMH, KEGG or MetaCyc, so a group may be only a fragment of its pathway.

- L-Alanine <-> D-Alanine in the cytosol. Alanine racemase (EC 5.1.1.1), encoded by WP_008869800.1.
- 2-Oxoglutarate + L-Alanine <-> L-Glutamate + Pyruvate in the cytosol. L-alanine transaminase (EC 2.6.1.2), encoded by WP_008868984.1 or WP_008869071.1 or WP_008871481.1.
- 2-Oxoglutarate + L-Aspartate <-> L-Glutamate + Oxaloacetate in the cytosol. Aspartate transaminase (EC 2.6.1.1), encoded by WP_008868827.1 or WP_008869071.1 or WP_008870664.1 or WP_008871357.1.
- L-Alanine + Oxaloacetate <-> L-Aspartate + Pyruvate in the cytosol. E L-alanine-alpha-keto acid aminotransferase (EC 2.6.1.12), encoded by WP_008870246.1.
- L-Aspartate + H2O + O2 -> Hydrogen peroxide + Ammonium + Oxaloacetate in the cytosol. L-aspartate oxidase (EC 1.4.3.2), encoded by WP_008869401.1.
- L-Asparagine + H2O -> L-Aspartate + Ammonium in the cytosol. L-asparaginase (EC 3.5.1.38), encoded by WP_008868499.1.